EMBL GEMs Aquimixticola soesokkakensis CECT 8620: Phosphate and sulfur
Organism: Aquimixticola soesokkakensis CECT 8620
3 reactions and 1 gene.
The model file names no subsystems; reactions are grouped by the subsystem or pathway that their identifiers have in BiGG, VMH, KEGG or MetaCyc, so a group may be only a fragment of its pathway.

reaction | equation | compartment | EC | gene rule | PMID
FmnRD dependent monooxygenase  methanesulfonate | Methanesulfonate + O2 + Flavin mononucleotide reduced => Formaldehyde + FMN + H+ + H2O + Sulfite | cytosol | - | WP_085835463.1 | -
FMN dependent monooxygenase  hexanesulfonate | O2 + Flavin mononucleotide reduced + Hexanesulfonate => FMN + H+ + H2O + Sulfite + Hexanal | cytosol | - | WP_085835463.1 | -
FMN dependent monooxygenase  taurine | O2 + Taurine + Flavin mononucleotide reduced => FMN + H+ + H2O + Sulfite + Aminoacetaldehyde | cytosol | - | WP_085835463.1 | -